1-deoxy-D-xylulose 5-phosphate biosynthesis in Dysosmobacter welbionis

Class: Metabolic intermediate biosynthesis. Proteins placed by automatic annotation (unreviewed entries).

Sub-pathway: 1-deoxy-D-xylulose 5-phosphate from D-glyceraldehyde 3-phosphate and pyruvate
Step 1 of 1: 1-deoxy-D-xylulose-5-phosphate synthase (EC 2.2.1.7). Genes: dxs (EIO64_17930, A0A4D7AMS7)
  D-glyceraldehyde 3-phosphate + pyruvate + H(+) = 1-deoxy-D-xylulose 5-phosphate + CO2 [RHEA:12605]
